E_coli_KTE31_388739.3_r30_removed (MGXlab/DNNGIOR): superpathway of chorismate metabolism
Organism: Roseobacter sp. SK209-2-6
3 reactions and 3 genes.
The model file names no subsystems; reactions are grouped by the subsystem or pathway that their identifiers have in BiGG, VMH, KEGG or MetaCyc, so a group may be only a fragment of its pathway.

- 2-Octaprenyl-3-methyl-5-hydroxy-6-methoxy-1,4-benzoquinol + S-Adenosyl-L-methionine <-> S-Adenosyl-homocysteine + H+ + Ubiquinol-8 in the cytosol. 5-demethylubiquinone-8 methyltransferase (EC 2.1.1.64), encoded by fig|388739.3.peg.1592.
- 2-Octaprenyl-6-methoxy-1,4-benzoquinol + S-Adenosyl-L-methionine <-> 2-Octaprenyl3-methyl-6-methoxy- 1,4-benzoquinol + S-Adenosyl-homocysteine + H+ in the cytosol. 2-Octaprenyl-6-methoxy-benzoquinol methylase (EC 2.1.1.201), encoded by fig|388739.3.peg.1767.
- H2O + GTP -> Formate + H+ + 7,8-Dihydroneopterin 3'-triphosphate in the cytosol. GTP 7,8-8,9-dihydrolase (EC 3.5.4.16), encoded by fig|388739.3.peg.3240.